# Teichoic acid biosynthesis - Klebsiella sp. CTHL.F3a
KEGG pathway klc00552
Organism: Klebsiella sp. CTHL.F3a (Prokaryotes > Bacteria > Enterobacteria > Klebsiella)
Projected from a reference pathway through KEGG orthologs, so not all of it need apply to this organism.
Class: Metabolism > Glycan biosynthesis and metabolism

Reactions:
- di-trans,poly-cis-Undecaprenyl diphosphate => di-trans,poly-cis-Undecaprenyl phosphate. di-trans,poly-cis-Undecaprenyl diphosphate + H2O <=> di-trans,poly-cis-Undecaprenyl phosphate + Orthophosphate (R05627, EC 3.6.1.27). Catalysed by undecaprenyl-diphosphatase: bacA (K7H21_03515); undecaprenyl-diphosphatase: ybjG (K7H21_18545).
- UDP-N-acetyl-D-glucosamine + di-trans,poly-cis-Undecaprenyl phosphate => N-Acetyl-alpha-D-glucosaminyl-diphospho-ditrans,octacis-undecaprenol. UDP-N-acetyl-D-glucosamine + di-trans,poly-cis-Undecaprenyl phosphate <=> N-Acetyl-alpha-D-glucosaminyl-diphospho-ditrans,octacis-undecaprenol + UMP (R12859, EC 2.7.8.33). Catalysed by UDP-GlcNAc:undecaprenyl-phosphate/decaprenyl-phosphate GlcNAc-1-phosphate transferase: wecA (K7H21_26990).
